Organism: Setaria viridis
Source: MapMan bin assignment (PLAZA 5.0)

Genes assigned to this bin (1):
- LOC117838234 (cytochrome P450 85A1)

MapMan bin: Phytohormone action > brassinosteroid > biosynthesis > 6-deoxocastasterone 6-oxidase (BR6OX)
Identifier: 11.3.1.5
Parent bin: Phytohormone action > brassinosteroid > biosynthesis
